Chlorella Ohadii GEM (fayazsoleymani/c_ohadii_GEM): inosine-5'-phosphate biosynthesis I
Organism: Chlorella ohadii
4 reactions and 3 genes.
The model file names no subsystems; reactions are grouped by the subsystem or pathway that their identifiers have in BiGG, VMH, KEGG or MetaCyc, so a group may be only a fragment of its pathway.

1. phosphoribosylaminoimidazolecarboxamide formyltransferase;aminoimidazole carboxamide ribonucleotide formyltransferase;AICAR transformylase, EC 2.1.2.3
   5-amino-1-(5-phospho-D-ribosyl)imidazole-4-carboxamide [mitochondrion] + FORMYL-THF-GLU-N [mitochondrion] + 3.28897e-05 prot_KAI7840079.1 [0] → 5-formamido-1-(5-phospho-D-ribosyl)-imidazole-4-carboxamide [mitochondrion] + THF-GLU-N [mitochondrion]
   Genes: KAI7839570.1
   KEGG R04560

2. inosine monophosphate cyclohydrolase;IMP cyclohydrolase, EC 3.5.4.10
   5-formamido-1-(5-phospho-D-ribosyl)-imidazole-4-carboxamide → H2O + IMP  (mitochondrion)
   Genes: KAI7839570.1
   KEGG R01127

3. 5'-phosphoribosyl-4-(N-succinocarboxamide)-5-aminoimidazole lyase;SAICAR lyase;adenylosuccinate lyase, EC 4.3.2.2
   5'-phosphoribosyl-4-(N-succinocarboxamide)-5-aminoimidazole [chloroplast] + 6.91655e-05 prot_KAI7842955.1 [0] → 5-amino-1-(5-phospho-D-ribosyl)imidazole-4-carboxamide [chloroplast] + fumarate [chloroplast]
   Genes: KAI7842282.1
   KEGG R04559

4. phosphoribosylaminoimidazole-succinocarboxamide synthase;phosphoribosylamidoimidazole-succinocarboxamide synthetase, EC 6.3.2.6
   L-aspartate [cytoplasm] + 5-amino-1-(5-phospho-D-ribosyl)imidazole-4-carboxylate [cytoplasm] + ATP [cytoplasm] + 0.000110464 prot_KAI7844455.1 [0] → phosphate [cytoplasm] + H+ [cytoplasm] + ADP [cytoplasm] + 5'-phosphoribosyl-4-(N-succinocarboxamide)-5-aminoimidazole [cytoplasm]
   Genes: KAI7837262.1
   KEGG R04591

Genes: KAI7839570.1, KAI7842282.1, KAI7837262.1